Amino acid metabolism

Organism: Cynara cardunculus var. scolymus
Source: Plant Reactome R-CCD-2744343; GO: amino acid metabolic process (GO:0006520)

Inferred computationally, by protein orthology, from the curated rice pathway; names of forms and residue numbers follow that pathway's proteins.

Part of: Metabolism and regulation
Child pathways:
- Citrulline-nitric oxide cycle
- Methionine salvage pathway
- S-adenosyl-L-methionine cycle
- S-methylmethionine cycle
- Amino acid biosynthesis
- Amino acid catabolism

Participating genes (sub-pathways included) (238): Ccrd_000064, Ccrd_000290, Ccrd_000330, Ccrd_000460, Ccrd_000488, Ccrd_000634, Ccrd_000635, Ccrd_000790, Ccrd_001070, Ccrd_001161, Ccrd_001377, Ccrd_001467, Ccrd_001506, Ccrd_001687, Ccrd_001909, Ccrd_002017, Ccrd_002064, Ccrd_002070, Ccrd_002248, Ccrd_002851, Ccrd_003135, Ccrd_003379, Ccrd_003579, Ccrd_003768, Ccrd_003850, Ccrd_003871, Ccrd_003882, Ccrd_003892, Ccrd_003893, Ccrd_003917, Ccrd_003947, Ccrd_003977, Ccrd_003992, Ccrd_004038, Ccrd_004169, Ccrd_004342, Ccrd_004531, Ccrd_004557, Ccrd_004565, Ccrd_004726, Ccrd_004757, Ccrd_004770, Ccrd_004822, Ccrd_004918, Ccrd_005034, Ccrd_005110, Ccrd_005155, Ccrd_005286, Ccrd_005360, Ccrd_005512, Ccrd_005643, Ccrd_005733, Ccrd_005739, Ccrd_005994, Ccrd_006011, Ccrd_006143, Ccrd_006480, Ccrd_006592, Ccrd_006604, Ccrd_006974, Ccrd_006982, Ccrd_006987, Ccrd_007028, Ccrd_007190, Ccrd_007270, Ccrd_007271, Ccrd_007439, Ccrd_007440, Ccrd_007513, Ccrd_007624, Ccrd_007745, Ccrd_007811, Ccrd_008057, Ccrd_008257, Ccrd_008263, Ccrd_008430, Ccrd_008777, Ccrd_009338, Ccrd_009461, Ccrd_009565, Ccrd_009736, Ccrd_009923, Ccrd_010142, Ccrd_010241, Ccrd_010277, Ccrd_010279, Ccrd_010294, Ccrd_010548, Ccrd_010557, Ccrd_010654, Ccrd_010707, Ccrd_010900, Ccrd_010988, Ccrd_010989, Ccrd_011029, Ccrd_011173, Ccrd_011198, Ccrd_011261, Ccrd_011364, Ccrd_011369, Ccrd_011377, Ccrd_011400, Ccrd_011539, Ccrd_011802, Ccrd_012027, Ccrd_012058, Ccrd_012132, Ccrd_012205, Ccrd_012206, Ccrd_012244, Ccrd_012253, Ccrd_012254, Ccrd_012320, Ccrd_012359, Ccrd_012368, Ccrd_012394, Ccrd_012528, Ccrd_012648, Ccrd_012651, Ccrd_012684, Ccrd_012694, Ccrd_012714, Ccrd_012868, Ccrd_012889, Ccrd_013013, Ccrd_013045, Ccrd_013131, Ccrd_013251, Ccrd_013658, Ccrd_013725, Ccrd_013807, Ccrd_014155, Ccrd_014156, Ccrd_014232, Ccrd_014544, Ccrd_014756, Ccrd_014761, Ccrd_014942, Ccrd_015036, Ccrd_015084, Ccrd_015257, Ccrd_015297, Ccrd_015322, Ccrd_015364, Ccrd_015440, Ccrd_015465, Ccrd_015939, Ccrd_015959, Ccrd_016363, Ccrd_016392, Ccrd_016604, Ccrd_016795, Ccrd_016808, Ccrd_016816, Ccrd_016827, Ccrd_016917, Ccrd_017396, Ccrd_017397, Ccrd_017399, Ccrd_017400, Ccrd_017401, Ccrd_017402, Ccrd_017414, Ccrd_017655, Ccrd_017661, Ccrd_017787, Ccrd_017804, Ccrd_018156, Ccrd_018240, Ccrd_018243, Ccrd_018254, Ccrd_018374, Ccrd_018543, Ccrd_018739, Ccrd_018824, Ccrd_018862, Ccrd_018863, Ccrd_018967, Ccrd_019090, Ccrd_019272, Ccrd_019390, Ccrd_019427, Ccrd_019518, Ccrd_019526, Ccrd_019596, Ccrd_019708, Ccrd_019758, Ccrd_019845, Ccrd_019991, Ccrd_020091, Ccrd_020418, Ccrd_020541, Ccrd_020912, Ccrd_021036, Ccrd_021221, Ccrd_021359, Ccrd_021363, Ccrd_021397, Ccrd_021458, Ccrd_021470, Ccrd_021662, Ccrd_021723, Ccrd_021789, Ccrd_021827, Ccrd_022051, Ccrd_022474, Ccrd_022507, Ccrd_022577, Ccrd_022700, Ccrd_022783, Ccrd_022822, Ccrd_022873, Ccrd_023033, Ccrd_023112, Ccrd_023229, Ccrd_023475, Ccrd_024425, Ccrd_024506, Ccrd_024707, Ccrd_025009, Ccrd_025019, Ccrd_025279, Ccrd_025469, Ccrd_025631, Ccrd_025637, Ccrd_025778, Ccrd_025819, Ccrd_025844, Ccrd_025950, Ccrd_026180, Ccrd_026221, Ccrd_026256, Ccrd_026425, Ccrd_026455, Ccrd_026518, Ccrd_026652, Ccrd_026791, Ccrd_026899